Organism: Salinibacterium amurskyense. Proteins placed by automatic annotation (unreviewed entries).

Sub-pathway: XMP from IMP
Step 1 of 1: IMP dehydrogenase (EC 1.1.1.205). Genes: guaB (CLV85_0762, A0A2M9D793)
  IMP + NAD(+) + H2O = XMP + NADH + H(+) [RHEA:11708]

Pathway: XMP biosynthesis via de novo pathway (purine metabolism) in Salinibacterium amurskyense.
